# Pyrimidine metabolism - Venturia canescens
KEGG pathway vcan00240
Organism: Venturia canescens (Eukaryotes > Animals > Insects > Hymenoptera)
Projected from a reference pathway through KEGG orthologs, so not all of it need apply to this organism.
Class: Metabolism > Nucleotide metabolism

[Pyrimidine degradation, uracil => beta-alanine, thymine => 3-aminoisobutanoate (module M00046, complete in this genome)]
(1) Uracil <=> 5,6-Dihydrouracil. 5,6-Dihydrouracil + NADP+ <=> Uracil + NADPH + H+ (R00978, EC 1.3.1.2). Catalysed by dihydropyrimidine dehydrogenase (NADP+): su(r) (122417853).
(2) 5,6-Dihydrouracil <=> 3-Ureidopropionate. 5,6-Dihydrouracil + H2O <=> 3-Ureidopropionate (R02269, EC 3.5.2.2). Catalysed by dihydropyrimidinase: CRMP (122415418).
(3) 3-Ureidopropionate => beta-Alanine. 3-Ureidopropionate + H2O <=> beta-Alanine + CO2 + Ammonia (R00905, EC 3.5.1.6). Catalysed by beta-ureidopropionase: pyd3 (122408260).
(4) New starting compound: Thymine <=> (R)-5,6-Dihydrothymine. (R)-5,6-Dihydrothymine + NADP+ <=> Thymine + NADPH + H+ (R01415, EC 1.3.1.2). Catalysed by dihydropyrimidine dehydrogenase (NADP+): su(r).
(5) (R)-5,6-Dihydrothymine <=> (R)-3-Ureidoisobutyrate. (R)-5,6-Dihydrothymine + H2O <=> (R)-3-Ureidoisobutyrate (R03055, EC 3.5.2.2). Catalysed by dihydropyrimidinase: CRMP.
(6) (R)-3-Ureidoisobutyrate => (R)-3-Amino-2-methylpropanoate. (R)-3-Ureidoisobutyrate + H2O <=> (R)-3-Amino-2-methylpropanoate + CO2 + Ammonia (R04666, EC 3.5.1.6). Catalysed by beta-ureidopropionase: pyd3.

[Pyrimidine ribonucleotide biosynthesis, UMP => UDP/UTP,CDP/CTP (module M00052, complete in this genome)]
(1) UMP <=> UDP. ATP + UMP <=> ADP + UDP (R00158, EC 2.7.4.14). Catalysed by UMP-CMP kinase: Dak1 (122408139).
(2) UDP <=> UTP. ATP + UDP <=> ADP + UTP (R00156, EC 2.7.4.6). Catalysed by nucleoside-diphosphate kinase: nmdyn-D6 (122411215), awd (122417263), nmdyn-D7 (122417719).
(3) UTP => CTP. ATP + UTP + Ammonia <=> ADP + Orthophosphate + CTP (R00571, EC 6.3.4.2). Catalysed by CTP synthase: Ctps (122419075). Alternatively: ATP + UTP + L-Glutamine + H2O <=> ADP + Orthophosphate + CTP + L-Glutamate (R00573, EC 6.3.4.2). Catalysed by CTP synthase: Ctps.
(4) CTP <=> CDP. ATP + CDP <=> ADP + CTP (R00570, EC 2.7.4.6). Catalysed by nucleoside-diphosphate kinase: nmdyn-D6, awd, nmdyn-D7.

[Deoxyribonucleotide biosynthesis, ADP/GDP/CDP/UDP => dATP/dGTP/dCTP/dUTP (module M00053, complete in this genome)]
(1) ADP => dADP. dADP + Thioredoxin disulfide + H2O <=> Thioredoxin + ADP (R02017, EC 1.17.4.1). Catalysed by ribonucleoside-diphosphate reductase subunit M1: RnrL (122410579); ribonucleoside-diphosphate reductase subunit M2: RnrS (122416224).
(2) dADP => dATP. ATP + dADP <=> ADP + dATP (R01137, EC 2.7.4.6). Catalysed by nucleoside-diphosphate kinase: nmdyn-D6, awd, nmdyn-D7.
(3) New starting compound: GDP => dGDP. dGDP + Thioredoxin disulfide + H2O <=> GDP + Thioredoxin (R02019, EC 1.17.4.1). Catalysed by ribonucleoside-diphosphate reductase subunit M1: RnrL; ribonucleoside-diphosphate reductase subunit M2: RnrS.
(4) dGDP => dGTP. ATP + dGDP <=> ADP + dGTP (R01857, EC 2.7.4.6). Catalysed by nucleoside-diphosphate kinase: nmdyn-D6, awd, nmdyn-D7.
(5) New starting compound: CDP => dCDP. dCDP + Thioredoxin disulfide + H2O <=> Thioredoxin + CDP (R02024, EC 1.17.4.1). Catalysed by ribonucleoside-diphosphate reductase subunit M1: RnrL; ribonucleoside-diphosphate reductase subunit M2: RnrS.
(6) dCDP <=> dCTP. ATP + dCDP <=> ADP + dCTP (R02326, EC 2.7.4.6). Catalysed by nucleoside-diphosphate kinase: nmdyn-D6, awd, nmdyn-D7.
(7) New starting compound: UDP => dUDP. dUDP + Thioredoxin disulfide + H2O <=> Thioredoxin + UDP (R02018, EC 1.17.4.1). Catalysed by ribonucleoside-diphosphate reductase subunit M1: RnrL; ribonucleoside-diphosphate reductase subunit M2: RnrS.
(8) dUDP <=> dUTP. ATP + dUDP <=> ADP + dUTP (R02331, EC 2.7.4.6). Catalysed by nucleoside-diphosphate kinase: nmdyn-D6, awd, nmdyn-D7.

[De novo pyrimidine biosynthesis, glutamine (+ PRPP) => UMP (module M00051, partly present)]
(1) L-Glutamine => Carbamoyl phosphate. 2 ATP + L-Glutamine + HCO3- + H2O <=> 2 ADP + Orthophosphate + L-Glutamate + Carbamoyl phosphate (R00575, EC 6.3.5.5). Catalysed by carbamoyl-phosphate synthase / aspartate carbamoyltransferase / dihydroorotase: rudimentary (122408269).
(2) Carbamoyl phosphate => N-Carbamoyl-L-aspartate. Carbamoyl phosphate + L-Aspartate <=> Orthophosphate + N-Carbamoyl-L-aspartate (R01397, EC 2.1.3.2). Catalysed by carbamoyl-phosphate synthase / aspartate carbamoyltransferase / dihydroorotase: rudimentary.
(3) N-Carbamoyl-L-aspartate <=> (S)-Dihydroorotate. (S)-Dihydroorotate + H2O <=> N-Carbamoyl-L-aspartate (R01993, EC 3.5.2.3). Catalysed by carbamoyl-phosphate synthase / aspartate carbamoyltransferase / dihydroorotase: rudimentary.
(4) (S)-Dihydroorotate <=> Orotate. (S)-Dihydroorotate + Quinone <=> Orotate + Hydroquinone (R01868, EC 1.3.5.2). Catalysed by dihydroorotate dehydrogenase: Dhod (122406048).
(5) Orotate + 5-Phospho-alpha-D-ribose 1-diphosphate <=> Orotidine 5'-phosphate. Orotidine 5'-phosphate + Diphosphate <=> Orotate + 5-Phospho-alpha-D-ribose 1-diphosphate (R01870, EC 2.4.2.10). Catalysed by uridine monophosphate synthetase: r-l (122414071).
(6) Orotidine 5'-phosphate => UMP. Orotidine 5'-phosphate <=> UMP + CO2 (R00965, EC 4.1.1.23). Catalysed by uridine monophosphate synthetase: r-l.

[Pyrimidine deoxyribonucleotide biosynthesis, UDP => dTTP (module M00938, partly present)]
(1) UDP => dUDP. Reaction R02018 (RnrL, RnrS), as in step 7 of module M00053.
(2) dUDP <=> dUTP. Reaction R02331 (nmdyn-D6, awd, nmdyn-D7), as in step 8 of module M00053.
(3) dUTP => dUMP. Reaction R02100. No gene is listed for this step.
(4) dUMP => dTMP. dUMP + 5,10-Methylenetetrahydrofolate <=> Dihydrofolate + dTMP (R02101, EC 2.1.1.45). Catalysed by thymidylate synthase: Ts (122405766).
(5) dTMP => dTDP. ATP + dTMP <=> ADP + dTDP (R02094, EC 2.7.4.9). Catalysed by dTMP kinase: 122411978.
(6) dTDP <=> dTTP. ATP + dTDP <=> ADP + dTTP (R02093, EC 2.7.4.6). Catalysed by nucleoside-diphosphate kinase: nmdyn-D6, awd, nmdyn-D7.

[Further reactions]
- UMP => Uridine. UMP + H2O <=> Uridine + Orthophosphate (R00963, EC 3.1.3.5). Catalysed by 5'-nucleotidase: Nt5b (122406907); 5'-nucleotidase: 122413969, 122417751.
- Uridine => UMP. ATP + Uridine <=> ADP + UMP (R00964, EC 2.7.1.48). Catalysed by uridine kinase: Uck (122410726), l(2)k01209 (122418156).
- Uracil <=> Pseudouridine 5'-phosphate. Uracil + D-Ribose 5-phosphate <=> Pseudouridine 5'-phosphate + H2O (R01055, EC 4.2.1.70). Catalysed by pseudouridylate synthase / pseudouridine kinase: 122415631.
- Uridine => UMP. UTP + Uridine <=> UDP + UMP (R00967). Catalysed by uridine kinase: Uck, l(2)k01209.
- Uridine => UMP. GTP + Uridine <=> GDP + UMP (R00968, EC 2.7.1.48). Catalysed by uridine kinase: Uck, l(2)k01209.
- Uridine => UMP. ITP + Uridine <=> IDP + UMP (R00970). Catalysed by uridine kinase: Uck, l(2)k01209.
- Uridine <=> Uracil. Uridine + Orthophosphate <=> Uracil + alpha-D-Ribose 1-phosphate (R01876, EC 2.4.2.3). Catalysed by uridine phosphorylase: 122415009.
- Uridine => UMP. dGTP + Uridine <=> dGDP + UMP (R01880). Catalysed by uridine kinase: Uck, l(2)k01209.
- Uridine => UMP. dTTP + Uridine <=> dTDP + UMP (R02097). Catalysed by uridine kinase: Uck, l(2)k01209.
- Uridine => UMP. dCTP + Uridine <=> dCDP + UMP (R02327). Catalysed by uridine kinase: Uck, l(2)k01209.
- Uridine => UMP. dUTP + Uridine <=> dUDP + UMP (R02332). Catalysed by uridine kinase: Uck, l(2)k01209.
- UDP => UMP. UDP + H2O <=> UMP + Orthophosphate (R00155, EC 3.6.1.6). Catalysed by ectonucleoside triphosphate diphosphohydrolase 5/6: NTPase (122416326), 122417744, 122417996; soluble calcium-activated nucleotidase 1: 122413586.
- dUMP => dUDP. ATP + dUMP <=> ADP + dUDP (R02098, EC 2.7.4.9). Catalysed by dTMP kinase: 122411978.
- dUMP => Deoxyuridine. dUMP + H2O <=> Deoxyuridine + Orthophosphate (R02102, EC 3.1.3.5, 3.1.3.89). Catalysed by 5'-nucleotidase: Nt5b; 5'-deoxynucleotidase: 122412121; 5'-nucleotidase: 122413969, 122417751.
- Deoxyuridine => dUMP. ATP + Deoxyuridine <=> ADP + dUMP (R02099, EC 2.7.1.145). Catalysed by deoxynucleoside kinase: dnk (122412197).
- Deoxyuridine <=> Uracil. Deoxyuridine + Orthophosphate <=> Uracil + 2-Deoxy-D-ribose 1-phosphate (R02484, EC 2.4.2.3). Catalysed by uridine phosphorylase: 122415009.
- dTMP => Thymidine. dTMP + H2O <=> Thymidine + Orthophosphate (R01569, EC 3.1.3.5, 3.1.3.89). Catalysed by 5'-nucleotidase: Nt5b; 5'-deoxynucleotidase: 122412121; 5'-nucleotidase: 122413969, 122417751.
- Thymidine => dTMP. ATP + Thymidine <=> ADP + dTMP (R01567, EC 2.7.1.145). Catalysed by deoxynucleoside kinase: dnk.
- Cytidine => CMP. ATP + Cytidine <=> ADP + CMP (R00513, EC 2.7.1.48). Catalysed by uridine kinase: Uck, l(2)k01209.
- CMP => Cytidine. CMP + H2O <=> Cytidine + Orthophosphate (R00511, EC 3.1.3.5, 3.1.3.91). Catalysed by 5'-nucleotidase: Nt5b; 5'-nucleotidase: 122413969, 122417751; 7-methylguanosine nucleotidase: cN-IIIB (122405863).
- Cytidine => CMP. UTP + Cytidine <=> UDP + CMP (R00516). Catalysed by uridine kinase: Uck, l(2)k01209.
- CMP <=> CDP. ATP + CMP <=> ADP + CDP (R00512, EC 2.7.4.14). Catalysed by UMP-CMP kinase: Dak1.
- dCMP => dUMP. dCMP + H2O <=> dUMP + Ammonia (R01663, EC 3.5.4.12). Catalysed by dCMP deaminase: 122406691.
- dCMP => Deoxycytidine. dCMP + H2O <=> Deoxycytidine + Orthophosphate (R01664, EC 3.1.3.5, 3.1.3.89). Catalysed by 5'-nucleotidase: Nt5b; 5'-deoxynucleotidase: 122412121; 5'-nucleotidase: 122413969, 122417751.
- Deoxycytidine => dCMP. ATP + Deoxycytidine <=> ADP + dCMP (R01666, EC 2.7.1.145). Catalysed by deoxynucleoside kinase: dnk.
- dCMP <=> dCDP. ATP + dCMP <=> ADP + dCDP (R01665, EC 2.7.4.14). Catalysed by UMP-CMP kinase: Dak1.
- 2'-Deoxy-5-hydroxymethylcytidine-5'-diphosphate => 2'-Deoxy-5-hydroxymethylcytidine-5'-triphosphate. 2'-Deoxy-5-hydroxymethylcytidine-5'-diphosphate + ATP <=> 2'-Deoxy-5-hydroxymethylcytidine-5'-triphosphate + ADP (R00139, EC 2.7.4.6). Catalysed by nucleoside-diphosphate kinase: nmdyn-D6, awd, nmdyn-D7.
- Deoxycytidine => Deoxyuridine. Deoxycytidine + H2O <=> Deoxyuridine + Ammonia (R02485, EC 3.5.4.5). Catalysed by cytidine deaminase: 122405893.
- Cytidine => CMP. GTP + Cytidine <=> GDP + CMP (R00517, EC 2.7.1.48). Catalysed by uridine kinase: Uck, l(2)k01209.
- Cytidine => CMP. dATP + Cytidine <=> dADP + CMP (R01548). Catalysed by uridine kinase: Uck, l(2)k01209.
- Cytidine => Uridine. Cytidine + H2O <=> Uridine + Ammonia (R01878, EC 3.5.4.5). Catalysed by cytidine deaminase: 122405893.
- Cytidine => CMP. dGTP + Cytidine <=> dGDP + CMP (R02091). Catalysed by uridine kinase: Uck, l(2)k01209.
- Cytidine => CMP. dCTP + Cytidine <=> dCDP + CMP (R02371). Catalysed by uridine kinase: Uck, l(2)k01209.
- Cytidine => CMP. dUTP + Cytidine <=> dUDP + CMP (R02372). Catalysed by uridine kinase: Uck, l(2)k01209.
- P1,P4-Bis(5'-uridyl) tetraphosphate => UTP. P1,P4-Bis(5'-uridyl) tetraphosphate + H2O <=> UTP + UMP (R00969, EC 3.6.1.17). Catalysed by bis(5'-nucleosidyl)-tetraphosphatase: Apf (122415083).
- Pseudouridine => Pseudouridine 5'-phosphate. ATP + Pseudouridine <=> ADP + Pseudouridine 5'-phosphate (R03315, EC 2.7.1.83). Catalysed by pseudouridylate synthase / pseudouridine kinase: 122415631.

[Modules complete in this genome]
- Pyrimidine degradation, uracil => beta-alanine, thymine => 3-aminoisobutanoate (M00046)
- Pyrimidine ribonucleotide biosynthesis, UMP => UDP/UTP,CDP/CTP (M00052)
- Deoxyribonucleotide biosynthesis, ADP/GDP/CDP/UDP => dATP/dGTP/dCTP/dUTP (M00053)
